One subsystem of AGORA2 Lactobacillus oris PB013 T2 3, a genome-scale metabolic model of Lactobacillus oris PB013 T2 3, version 2.01: 11 reactions and 14 genes.
Reactions are grouped by the subsystem they have in other AGORA2 strains.

- N6-(1,2-Dicarboxyethyl)-AMP ⇌ AMP + Fumarate in the cytoplasm. adenylsuccinate lyase (EC 4.3.2.2), encoded by WP_004564541.1 or HMPREF9265_RS05235 or HMPREF9265_RS05235 or WP_004564541.1. Rhea 16856; KEGG R01083; MetaNetX MNXR95493.
- (S)-2-[5-Amino-1-(5-phospho-D-ribosyl)imidazole-4-carboxamido]succinate ⇌ 5-Amino-1-(5-Phospho-D-ribosyl)imidazole-4-carboxamide + Fumarate in the cytoplasm. adenylosuccinate lyase (EC 4.3.2.2), encoded by HMPREF9265_RS05235 or WP_004564541.1 or HMPREF9265_RS05235 or WP_004564541.1. MetaNetX MNXR95494.
- 10-Formyltetrahydrofolate + 5-Amino-1-(5-Phospho-D-ribosyl)imidazole-4-carboxamide ⇌ 5-Formamido-1-(5-phospho-D-ribosyl)imidazole-4-carboxamide + 5,6,7,8-Tetrahydrofolate in the cytoplasm. Phosphoribosylaminoimidazolecarboxamide Formyltransferase (EC 2.1.2.3), encoded by 908339.3.1014_12.peg. Rhea 22195; KEGG R04560; MetaNetX MNXR95639.
- Water + IMP ⇌ 5-Formamido-1-(5-phospho-D-ribosyl)imidazole-4-carboxamide in the cytoplasm. IMP Cyclohydrolase (EC 2.1.2.3, 3.5.4.10), encoded by 908339.3.1014_12.peg. Rhea 18448; KEGG R01127; MetaNetX MNXR100783.
- L-glutamine + Water + 5-Phospho-alpha-D-ribose 1-diphosphate → L-glutamate + Diphosphate + 5-Phospho-beta-D-ribosylamine in the cytoplasm. Glutamine Phosphoribosyldiphosphate Amidotransferase (EC 2.4.2.14), encoded by 908339.3.1017.peg. Rhea 14908; KEGG R01072; MetaNetX MNXR100287.
- ATP + Glycine + 5-Phospho-beta-D-ribosylamine → ADP + N1-(5-Phospho-D-ribosyl)glycinamide + proton + hydrogenphosphate in the cytoplasm. phosphoribosylglycinamide synthetase (EC 6.3.4.13), encoded by 908339.3.1013.peg. MetaNetX MNXR69784.
- 10-Formyltetrahydrofolate + N1-(5-Phospho-D-ribosyl)glycinamide → N2-Formyl-N1-(5-phospho-D-ribosyl)glycinamide + proton + 5,6,7,8-Tetrahydrofolate in the cytoplasm. phosphoribosylglycinamide formyltransferase, irreversible (EC 2.1.2.2), encoded by 908339.3.1015_3.peg. MetaNetX MNXR2551.
- ATP + N2-Formyl-N1-(5-phospho-D-ribosyl)glycinamide + L-glutamine + Water → ADP + 2-(Formamido)-N1-(5-phospho-D-ribosyl)acetamidine + L-glutamate + proton + hydrogenphosphate in the cytoplasm. Phosphoribosylformylglycinamidine Synthase (EC 6.3.5.3), encoded by 908339.3.1018_5.peg or 908339.3.1019_6.peg or 908339.3.1020_7.peg. MetaNetX MNXR103165.
- ATP + 2-(Formamido)-N1-(5-phospho-D-ribosyl)acetamidine → ADP + 5-amino-1-(5-phospho-D-ribosyl)imidazole + 2 proton + hydrogenphosphate in the cytoplasm. phosphoribosylaminoimidazole synthase (EC 6.3.3.1), encoded by 908339.3.1016_8.peg. MetaNetX MNXR103157.
- 5-amino-1-(5-phospho-D-ribosyl)imidazole + ATP + Bicarbonate → 5-amino-1-(5-phospho-D-ribosyl)imidazole-4-carboxylate + ADP + proton + hydrogenphosphate in the cytoplasm. Phosphoribosylaminoimidazole carboxylase (EC 4.1.1.21), encoded by 908339.3.1025_9.peg or 908339.3.1026_22.peg or 908339.3.1843_9.peg. MetaNetX MNXR79878.
- 5-amino-1-(5-phospho-D-ribosyl)imidazole-4-carboxylate + L-aspartate + ATP → (S)-2-[5-Amino-1-(5-phospho-D-ribosyl)imidazole-4-carboxamido]succinate + ADP + proton + hydrogenphosphate in the cytoplasm. phosphoribosylaminoimidazolesuccinocarboxamide synthase (EC 6.3.2.6), encoded by 908339.3.1021_10.peg. MetaNetX MNXR103158.

Subsystem: Purine synthesis